ecModel_batch_curated (Yeast-Species-GEMs, ec_Zygosaccharomyces_rouxii_GEM): Glycosylphosphatidylinositol (GPI)-anchor biosynthesis
Organism: Zygosaccharomyces rouxii
14 reactions and 9 genes.

1. GPI-anchor assembly, step 2, EC 3.5.1.89
   6-(N-acetyl-alpha-D-glucosaminyl)-1-phosphatidyl-1D-myo-inositol + H2O => 6-(alpha-D-glucosaminyl)-1-phosphatidyl-1D-myo-inositol + acetate + H+  (endoplasmic reticulum)
   Genes: C5E0N7_ZYGRC

2. GPI-anchor assembly, step 2 (reversible), EC 3.5.1.89
   6-(alpha-D-glucosaminyl)-1-phosphatidyl-1D-myo-inositol + acetate + H+ => 6-(N-acetyl-alpha-D-glucosaminyl)-1-phosphatidyl-1D-myo-inositol + H2O  (endoplasmic reticulum)
   Genes: C5E0N7_ZYGRC

3. acylation of GPI inositol at 2 position, GPI-anchor assembly, step 3 (No1)
   6-(alpha-D-glucosaminyl)-1-phosphatidyl-1D-myo-inositol [endoplasmic reticulum] + palmitoyl-CoA [endoplasmic reticulum] + 0.0017361 prot_C5E0S4 [cytoplasm] => 6-(alpha-D-glucosaminyl)-O-acyl-1-phosphatidyl-1D-myo-inositol [endoplasmic reticulum] + CoA [endoplasmic reticulum]
   Genes: C5E0S4_ZYGRC

4. GPI-anchor assembly, step 5 (No1)
   6-(alpha-D-glucosaminyl)-O-acyl-1-phosphatidyl-1D-myo-inositol [endoplasmic reticulum] + dolichyl D-mannosyl phosphate [endoplasmic reticulum] + 5.848e-07 prot_C5DZ53 [cytoplasm] + 5.848e-07 prot_C5E0D6 [cytoplasm] => 6-O-[alpha-D-mannosyl-(1->4)-alpha-D-glucosaminyl]-O-acyl-1-phosphatidyl-1D-myo-inositol [endoplasmic reticulum] + dolichyl phosphate [endoplasmic reticulum]
   Genes: C5DZ53_ZYGRC and C5E0D6_ZYGRC

5. GPI-anchor assembly, step 6, EC 2.-.-.-
   6-O-[alpha-D-mannosyl-(1->4)-alpha-D-glucosaminyl]-O-acyl-1-phosphatidyl-1D-myo-inositol + phosphatidylethanolamine backbone => 6-O-{2-O-[(2-aminoethyl)phosphoryl]-alpha-D-mannosyl-(1->4)-alpha-D-glucosaminyl}-O-acyl-1-phosphatidyl-1D-myo-inositol  (endoplasmic reticulum)
   Genes: C5E165_ZYGRC

6. GPI-anchor assembly, step 6 (reversible), EC 2.-.-.-
   6-O-{2-O-[(2-aminoethyl)phosphoryl]-alpha-D-mannosyl-(1->4)-alpha-D-glucosaminyl}-O-acyl-1-phosphatidyl-1D-myo-inositol => 6-O-[alpha-D-mannosyl-(1->4)-alpha-D-glucosaminyl]-O-acyl-1-phosphatidyl-1D-myo-inositol + phosphatidylethanolamine backbone  (endoplasmic reticulum)
   Genes: C5E165_ZYGRC

7. GPI-anchor assembly, step 5 (reversible) (No1)
   6-O-[alpha-D-mannosyl-(1->4)-alpha-D-glucosaminyl]-O-acyl-1-phosphatidyl-1D-myo-inositol [endoplasmic reticulum] + dolichyl phosphate [endoplasmic reticulum] + 5.848e-07 prot_C5DZ53 [cytoplasm] + 5.848e-07 prot_C5E0D6 [cytoplasm] => 6-(alpha-D-glucosaminyl)-O-acyl-1-phosphatidyl-1D-myo-inositol [endoplasmic reticulum] + dolichyl D-mannosyl phosphate [endoplasmic reticulum]
   Genes: C5DZ53_ZYGRC and C5E0D6_ZYGRC

8. acylation of GPI inositol at 2 position, GPI-anchor assembly, step 3 (reversible) (No1)
   6-(alpha-D-glucosaminyl)-O-acyl-1-phosphatidyl-1D-myo-inositol [endoplasmic reticulum] + CoA [endoplasmic reticulum] + 2.0129e-05 prot_C5E0S4 [cytoplasm] => 6-(alpha-D-glucosaminyl)-1-phosphatidyl-1D-myo-inositol [endoplasmic reticulum] + palmitoyl-CoA [endoplasmic reticulum]
   Genes: C5E0S4_ZYGRC

9. GPI-anchor assembly, step 7 (No1)
   6-O-{2-O-[(2-aminoethyl)phosphoryl]-alpha-D-mannosyl-(1->4)-alpha-D-glucosaminyl}-O-acyl-1-phosphatidyl-1D-myo-inositol [endoplasmic reticulum] + dolichyl D-mannosyl phosphate [endoplasmic reticulum] + 5.848e-07 prot_C5DPM8 [cytoplasm] => 6-O-{alpha-D-mannosyl-(1->6)-2-O-[(2-aminoethyl)phosphoryl]-alpha-D-mannosyl-(1->4)-alpha-D-glucosaminyl}-O-acyl-1-phosphatidyl-1D-myo-inositol [endoplasmic reticulum] + dolichyl phosphate [endoplasmic reticulum]
   Genes: C5DPM8_ZYGRC

10. GPI-anchor assembly, step 8 (No1)
   6-O-{alpha-D-mannosyl-(1->6)-2-O-[(2-aminoethyl)phosphoryl]-alpha-D-mannosyl-(1->4)-alpha-D-glucosaminyl}-O-acyl-1-phosphatidyl-1D-myo-inositol [endoplasmic reticulum] + dolichyl D-mannosyl phosphate [endoplasmic reticulum] + 5.848e-07 prot_C5DPY4 [cytoplasm] => 6-O-{alpha-D-mannosyl-(1->2)-alpha-D-mannosyl-(1->6)-2-O-[(2-aminoethyl)phosphoryl]-alpha-D-mannosyl-(1->4)-alpha-D-glucosaminyl}-O-acyl-1-phosphatidyl-1D-myo-inositol [endoplasmic reticulum]
   Genes: C5DPY4_ZYGRC

11. GPI-anchor assembly, step 9, EC 2.-.-.-
   6-O-{alpha-D-mannosyl-(1->2)-alpha-D-mannosyl-(1->6)-2-O-[(2-aminoethyl)phosphoryl]-alpha-D-mannosyl-(1->4)-alpha-D-glucosaminyl}-O-acyl-1-phosphatidyl-1D-myo-inositol + phosphatidylethanolamine backbone => 6-[6-(2-aminoethylphosphoryl)-alpha-mannosyl-(1->6)-2-(2-aminoethylphosphoryl)-alpha-mannosyl-(1->6)-alpha-2-(2-aminoethylphosphoryl)mannosyl-(1->4)-alpha-glucosaminyl]-O-acyl-1-phosphatidyl-1D-myo-inositol + diglyceride backbone  (endoplasmic reticulum)
   Genes: C5DU47_ZYGRC or C5DQK3_ZYGRC

12. GPI-anchor assembly, step 9 (reversible), EC 2.-.-.-
   6-[6-(2-aminoethylphosphoryl)-alpha-mannosyl-(1->6)-2-(2-aminoethylphosphoryl)-alpha-mannosyl-(1->6)-alpha-2-(2-aminoethylphosphoryl)mannosyl-(1->4)-alpha-glucosaminyl]-O-acyl-1-phosphatidyl-1D-myo-inositol + diglyceride backbone => 6-O-{alpha-D-mannosyl-(1->2)-alpha-D-mannosyl-(1->6)-2-O-[(2-aminoethyl)phosphoryl]-alpha-D-mannosyl-(1->4)-alpha-D-glucosaminyl}-O-acyl-1-phosphatidyl-1D-myo-inositol + phosphatidylethanolamine backbone  (endoplasmic reticulum)
   Genes: C5DU47_ZYGRC or C5DQK3_ZYGRC

13. GPI-anchor assembly, step 8 (reversible) (No1)
   6-O-{alpha-D-mannosyl-(1->2)-alpha-D-mannosyl-(1->6)-2-O-[(2-aminoethyl)phosphoryl]-alpha-D-mannosyl-(1->4)-alpha-D-glucosaminyl}-O-acyl-1-phosphatidyl-1D-myo-inositol [endoplasmic reticulum] + 5.848e-07 prot_C5DPY4 [cytoplasm] => 6-O-{alpha-D-mannosyl-(1->6)-2-O-[(2-aminoethyl)phosphoryl]-alpha-D-mannosyl-(1->4)-alpha-D-glucosaminyl}-O-acyl-1-phosphatidyl-1D-myo-inositol [endoplasmic reticulum] + dolichyl D-mannosyl phosphate [endoplasmic reticulum]
   Genes: C5DPY4_ZYGRC

14. GPI-anchor assembly, step 7 (reversible) (No1)
   6-O-{alpha-D-mannosyl-(1->6)-2-O-[(2-aminoethyl)phosphoryl]-alpha-D-mannosyl-(1->4)-alpha-D-glucosaminyl}-O-acyl-1-phosphatidyl-1D-myo-inositol [endoplasmic reticulum] + dolichyl phosphate [endoplasmic reticulum] + 5.848e-07 prot_C5DPM8 [cytoplasm] => 6-O-{2-O-[(2-aminoethyl)phosphoryl]-alpha-D-mannosyl-(1->4)-alpha-D-glucosaminyl}-O-acyl-1-phosphatidyl-1D-myo-inositol [endoplasmic reticulum] + dolichyl D-mannosyl phosphate [endoplasmic reticulum]
   Genes: C5DPM8_ZYGRC